EMBL GEMs Idiomarina loihiensis L2TR: Citric Acid Cycle
Organism: Idiomarina loihiensis L2TR
10 reactions and 17 genes.
The model file names no subsystems; reactions are grouped by the subsystem or pathway that their identifiers have in BiGG, VMH, KEGG or MetaCyc, so a group may be only a fragment of its pathway.

1. Fumarase, EC 4.2.1.2
   Fumarate + H2O <=> L-Malate  (cytosol)
   Genes: IL_RS04760 [WP_011234188_1] or IL_RS08720 [WP_011234941_1]

2. Malate dehydrogenase, EC 1.1.1.37
   L-Malate + NAD+ <=> H+ + NADH + Oxaloacetate  (cytosol)
   Genes: mdh [WP_011233733_1] or IL_RS06220 [WP_011234461_1]

3. Citrate synthase, EC 2.3.3.3
   Acetyl-CoA + H2O + Oxaloacetate => Citrate + CoA + H+  (cytosol)
   Genes: gltA [WP_011234751_1]

4. Aconitase, EC 4.2.1.3
   Citrate <=> Isocitrate  (cytosol)
   Genes: acnB [WP_011233729_1] or acnA [WP_011234775_1]

5. Aconitase (half-reaction B, Isocitrate hydro-lyase), EC 4.2.1.3
   Cis-Aconitate + H2O <=> Isocitrate  (cytosol)
   Genes: acnB [WP_011233729_1] or acnA [WP_011234775_1]

6. Isocitrate dehydrogenase (NADP), EC 1.1.1.42
   Isocitrate + NADP+ <=> 2-Oxoglutarate + CO2 + NADPH  (cytosol)
   Genes: IL_RS07350 [WP_011234679_1]

7. 2-Oxogluterate dehydrogenase, EC 2.3.1.61
   2-Oxoglutarate + CoA + NAD+ => CO2 + NADH + Succinyl-CoA  (cytosol)
   Genes: lpdA [WP_011233721_1] and odhB [WP_011234745_1] and IL_RS07705 [WP_011234746_1]

8. Succinyl-CoA synthetase (ADP-forming), EC 6.2.1.5
   ATP + CoA + Succinate <=> ADP + Phosphate + Succinyl-CoA  (cytosol)
   Genes: sucD [WP_011234743_1] and sucC [WP_011234744_1]

9. Aconitase (half-reaction A, Citrate hydro-lyase), EC 4.2.1.3
   Citrate <=> Cis-Aconitate + H2O  (cytosol)
   Genes: acnB [WP_011233729_1] or acnA [WP_011234775_1]

10. Succinate dehydrogenase, EC 1.3.5.1
   FADH2 + Fumarate => FAD + Succinate  (cytosol)
   Genes: IL_RS07710 [WP_011234747_1] and sdhA [WP_011234748_1] and sdhD [WP_011234749_1] and sdhC [WP_011234750_1]

Genes: acnB, acnA, lpdA, odhB, IL_RS07705, gltA, IL_RS04760, IL_RS08720, IL_RS07350, mdh, IL_RS06220, IL_RS07710, sdhA, sdhD, sdhC, sucD, sucC